L-arginine biosynthesis in Clostridium tepidiprofundi DSM 19306

Class: Amino-acid biosynthesis. Proteins placed by automatic annotation (unreviewed entries).

Sub-pathway: N(2)-acetyl-L-ornithine from L-glutamate
Step 3 of 4: N-acetyl-gamma-glutamyl-phosphate reductase (EC 1.2.1.38). Genes: argC (CLTEP_20300, A0A151B276)
  N-acetyl-L-glutamate 5-semialdehyde + phosphate + NADP(+) = N-acetyl-L-glutamyl 5-phosphate + NADPH + H(+) [RHEA:21588]

Not placed at a step:
Other members. Genes: argR (CLTEP_00960, A0A151B7C1)
